Riboflavin biosynthesis in Fusarium nygamai

Class: Cofactor biosynthesis. Proteins placed by automatic annotation (unreviewed entries).

Sub-pathway: 2-hydroxy-3-oxobutyl phosphate from D-ribulose 5-phosphate
Step 1 of 1: 3,4-dihydroxy-2-butanone-4-phosphate synthase (EC 4.1.99.12). Genes: FNYG_05847 (A0A2K0WF15)
  D-ribulose 5-phosphate = (2S)-2-hydroxy-3-oxobutyl phosphate + formate + H(+) [RHEA:18457]

Sub-pathway: riboflavin from 2-hydroxy-3-oxobutyl phosphate and 5-amino-6-(D-ribitylamino)uracil
Step 1 of 2: 6,7-dimethyl-8-ribityllumazine synthase (EC 2.5.1.78). Genes: FNYG_08986 (A0A2K0W5Y1)
  (2S)-2-hydroxy-3-oxobutyl phosphate + 5-amino-6-(D-ribitylamino)uracil = 6,7-dimethyl-8-(1-D-ribityl)lumazine + phosphate + 2 H2O + H(+) [RHEA:26152]
